# Cell wall organisation > cell wall hydroxycinnamic acids

Organism: Eucalyptus grandis
Source: MapMan bin assignment (PLAZA 5.0)

Cell wall organisation > cell wall hydroxycinnamic acids > hydroxycinnamaldehyde dehydrogenase (6):
LOC104438294, LOC104438298, LOC104438295, LOC104438296, LOC104438293, Eucgr.C03854

Identifier: 21.5
Parent bin: Cell wall organisation
Child terms with annotated genes: Cell wall organisation > cell wall hydroxycinnamic acids > hydroxycinnamaldehyde dehydrogenase (6)
